One subsystem of Oscillatoria_sp__PCC_6506__Oscillatoria_sp__PCC_9029_net_KBase_model (jackmeersman/ComputationalBiologyResearch), a genome-scale metabolic model of Kamptonema sp. PCC 6506: 17 reactions and 27 genes.
The model file names no subsystems; reactions are grouped by the subsystem or pathway that their identifiers have in BiGG, VMH, KEGG or MetaCyc, so a group may be only a fragment of its pathway.

1. acetyl CoA L serine O acetyltransferase, EC 2.3.1.30
   Acetyl-CoA + L-Serine → CoA + O-Acetyl-L-serine  (cytosol_0)
   Genes: kb|g.595.peg.4673 or kb|g.595.peg.3410 or kb|g.595.peg.4125 or kb|g.595.peg.174

2. O3 acetyl L serine hydrogen sulfide 2 amino 2 carboxyethyltransferase, EC 2.5.1.47, 2.5.1.65
   H2S + O-Acetyl-L-serine → Acetate + L-Cysteine  (cytosol_0)
   Genes: ((kb|g.595.peg.4440 or kb|g.595.peg.2898)) or ((kb|g.595.peg.729))

3. Acetyl-CoA:L-homoserine O-acetyltransferase, EC 2.3.1.31
   Acetyl-CoA + L-Homoserine → CoA + O-Acetyl-L-homoserine  (cytosol_0)
   Genes: kb|g.595.peg.2176

4. 3-sulfolactate bisulfite-lyase, EC 4.4.1.24
   3-Sulfolactate ⇌ Pyruvate + Sulfite  (cytosol_0)
   Genes: kb|g.595.peg.5145

5. 3-Mercaptopyruvate:cyanide sulfurtransferase, EC 2.8.1.2
   Sulfite + Mercaptopyruvate ⇌ Pyruvate + H2S2O3  (cytosol_0)
   Genes: kb|g.595.peg.5630

6. S-Adenosyl-L-homocysteine hydrolase, EC 3.3.1.1
   H2O + S-Adenosyl-homocysteine ⇌ Homocysteine + Adenosine  (cytosol_0)
   Genes: ((kb|g.595.peg.5400)) or ((kb|g.595.peg.2269 or kb|g.595.peg.2882))

7. 5-Methyltetrahydrofolate:L-homocysteine S-methyltransferase, EC 2.1.1.13
   Homocysteine + 5-Methyltetrahydrofolate ⇌ L-Methionine + Tetrahydrofolate  (cytosol_0)
   Genes: kb|g.595.peg.1426

8. ATP L methionine S adenosyltransferase, EC 2.5.1.6
   H2O + ATP + L-Methionine → Phosphate + PPi + S-Adenosyl-L-methionine + H+  (cytosol_0)
   Genes: kb|g.595.peg.2470

9. S adenosyl L methionine carboxy lyase 5 deoxy 5 adenosyl3 aminopropylmethylsulfonium forming, EC 4.1.1.50
   S-Adenosyl-L-methionine + H+ → CO2 + S-Adenosylmethioninamine  (cytosol_0)
   Genes: kb|g.595.peg.3027

10. S-Adenosylmethioninamine:putrescine 3-aminopropyltransferase, EC 2.5.1.16
   Putrescine + S-Adenosylmethioninamine → H+ + 5-Methylthioadenosine + Spermidine  (cytosol_0)
   Genes: kb|g.595.peg.4095

11. S methyl 5 thioadenosine phosphate S methyl 5 thio alpha D ribosyl transferase, EC 2.4.2.28
   Phosphate + 5-Methylthioadenosine ⇌ Adenine + methylthioribose-1-phosphate  (cytosol_0)
   Genes: kb|g.595.peg.5226

12. 5-Methylthio-5-deoxy-D-ribose-1-phosphate ketol-isomerase, EC 5.3.1.23
   methylthioribose-1-phosphate ⇌ methylthioribulose-1-phosphate  (cytosol_0)
   Genes: kb|g.595.peg.3874 or kb|g.595.peg.3780

13. S-Methyl-5-thio-D-ribulose-1-phosphate hydro-lyase, EC 4.2.1.109
   methylthioribulose-1-phosphate → H2O + 2,3-diketo5-methylthio-1-phosphopentane  (cytosol_0)
   Genes: kb|g.595.peg.783

14. 2 3 diketo 5 methylthiopentyl 1 phosphate keto enol isomerase, EC 3.1.3.77, 5.3.2.5
   2,3-diketo5-methylthio-1-phosphopentane ⇌ 2-Hydroxy-3-keto-5-methylthiopentenyl-1-phosphate  (cytosol_0)
   Genes: kb|g.595.peg.4549

15. 2 hydroxy 5 methylthio 3 oxopent 1 enyl phosphate phosphohydrolase, EC 3.1.3.77, 3.1.3.87
   H2O + 2-Hydroxy-3-keto-5-methylthiopentenyl-1-phosphate → Phosphate + 1,2-dihydroxy-3-keto-5-methylthiopentene  (cytosol_0)
   Genes: kb|g.595.peg.214

16. 1 2 dihydroxy 5 methylthiopent 1 en 3 one oxygen oxidoreductase formate forming, EC 1.13.11.54
   O2 + 1,2-dihydroxy-3-keto-5-methylthiopentene → Formate + 2 H+ + 4-methylthio 2-oxobutyrate  (cytosol_0)
   Genes: kb|g.595.peg.2190

17. L-methionine:oxidized-thioredoxin S-oxidoreductase, EC 1.8.4.13, 1.8.4.14
   H2O + L-Methionine + trdox ⇌ L-Methionine S-oxide + trdrd  (cytosol_0)
   Genes: kb|g.595.peg.299 or kb|g.595.peg.400 or kb|g.595.peg.305

Genes: kb|g.595.peg.4673, kb|g.595.peg.3410, kb|g.595.peg.4125, kb|g.595.peg.174, kb|g.595.peg.4440, kb|g.595.peg.2898, kb|g.595.peg.729, kb|g.595.peg.783, kb|g.595.peg.3874, kb|g.595.peg.3780, kb|g.595.peg.5226, kb|g.595.peg.2470, kb|g.595.peg.5630, kb|g.595.peg.299, kb|g.595.peg.400, kb|g.595.peg.305, kb|g.595.peg.2176, kb|g.595.peg.5145, kb|g.595.peg.2190, kb|g.595.peg.1426, kb|g.595.peg.4095, kb|g.595.peg.5400, kb|g.595.peg.2269, kb|g.595.peg.2882, kb|g.595.peg.214, kb|g.595.peg.3027, kb|g.595.peg.4549

Subsystem: Cysteine and methionine metabolism